O-Antigen nucleotide sugar biosynthesis - Mycobacteroides chelonae
KEGG pathway mche00541
Organism: Mycobacteroides chelonae (Prokaryotes > Bacteria > Actinomycetota > Mycobacteroides)
The steps and any description are KEGG's general ones. This genome's genes are matched to them by orthology.
Only part of this genome's gene assignments is listed here.
Class: Metabolism > Glycan biosynthesis and metabolism

dTDP-L-Rha biosynthesis, Glc-1P => dTDP-L-Rha (module M00793, complete in this genome)
(1) D-Glucose 1-phosphate => dTDP-glucose. dTTP + D-Glucose 1-phosphate <=> Diphosphate + dTDP-glucose (R02328, EC 2.7.7.24). Catalysed by glucose-1-phosphate thymidylyltransferase: BB28_21195.
(2) dTDP-glucose => dTDP-4-oxo-6-deoxy-D-glucose. dTDP-glucose <=> dTDP-4-oxo-6-deoxy-D-glucose + H2O (R06513, EC 4.2.1.46). Catalysed by dTDP-glucose 4,6-dehydratase: BB28_19365.
(3) dTDP-4-oxo-6-deoxy-D-glucose <=> dTDP-4-dehydro-beta-L-rhamnose (R06514, EC 5.1.3.13). Catalysed by dTDP-4-dehydrorhamnose 3,5-epimerase: BB28_13085.
(4) dTDP-4-dehydro-beta-L-rhamnose => dTDP-L-rhamnose. dTDP-L-rhamnose + NADP+ <=> dTDP-4-dehydro-beta-L-rhamnose + NADPH + H+ (R02777, EC 1.1.1.133). Catalysed by dTDP-4-dehydrorhamnose reductase: BB28_18480.

Further reactions
  UDP-glucose => UDP-glucuronate. UDP-glucose + H2O + 2 NAD+ <=> UDP-glucuronate + 2 NADH + 2 H+ (R00286, EC 1.1.1.22). Catalysed by UDPglucose 6-dehydrogenase: BB28_22185.
  D-Glucose 1-phosphate <=> CDP-glucose. CTP + D-Glucose 1-phosphate <=> Diphosphate + CDP-glucose (R00956, EC 2.7.7.33). Catalysed by glucose-1-phosphate cytidylyltransferase: BB28_13070.
  D-Mannose 1-phosphate <=> GDP-mannose. GTP + D-Mannose 1-phosphate <=> Diphosphate + GDP-mannose (R00885, EC 2.7.7.13). Catalysed by mannose-1-phosphate guanylyltransferase: BB28_18470.
  D-Glucose 1-phosphate <=> UDP-glucose. UTP + D-Glucose 1-phosphate <=> Diphosphate + UDP-glucose (R00289, EC 2.7.7.9). Catalysed by UTP--glucose-1-phosphate uridylyltransferase: BB28_05420.
  N-Acetyl-alpha-D-glucosamine 1-phosphate => UDP-N-acetyl-alpha-D-glucosamine. UTP + N-Acetyl-alpha-D-glucosamine 1-phosphate <=> Diphosphate + UDP-N-acetyl-alpha-D-glucosamine (R00416, EC 2.7.7.23). Catalysed by bifunctional UDP-N-acetylglucosamine pyrophosphorylase / glucosamine-1-phosphate N-acetyltransferase: glmU (BB28_05650).

Modules complete in this genome
  dTDP-L-Rha biosynthesis, Glc-1P => dTDP-L-Rha (M00793)
